Organism: Phaeoacremonium minimum UCRPA7. Proteins placed by automatic annotation (unreviewed entries).

Sub-pathway: (R)-mevalonate from acetyl-CoA
Step 3 of 3: hydroxymethylglutaryl-CoA reductase (NADPH) (EC 1.1.1.34). Genes: UCRPA7_8502 (R8B9M1)
  (R)-mevalonate + 2 NADP(+) + CoA = (3S)-3-hydroxy-3-methylglutaryl-CoA + 2 NADPH + 2 H(+) [RHEA:15989]

Pathway: (R)-mevalonate biosynthesis (metabolic intermediate biosynthesis) in Phaeoacremonium minimum UCRPA7.
